Organism: Chenopodium quinoa
Source: MapMan bin assignment (MapMan store resource 546)

Genes assigned to this bin (2):
- aur62024673-ra
- aur62011830-ra

MapMan bin: Cell division > DNA replication > initiation > replicated DNA checkpoint protein (TopBP1)
Identifier: 13.1.2.4
Parent bin: Cell division > DNA replication > initiation
